L-threonine biosynthesis in Oxalicibacterium faecigallinarum

Class: Amino-acid biosynthesis. Proteins placed by automatic annotation (unreviewed entries).

Sub-pathway: L-threonine from L-aspartate
Step 1 of 5: aspartate kinase (EC 2.7.2.4). Genes: ask (GCM10008066_02850, A0A8J3F147)
  L-aspartate + ATP = 4-phospho-L-aspartate + ADP [RHEA:23776]
Step 2 of 5: aspartate-semialdehyde dehydrogenase (EC 1.2.1.11). Genes: asd (GCM10008066_02210, A0A8J3ALV5)
  L-aspartate 4-semialdehyde + phosphate + NADP(+) = 4-phospho-L-aspartate + NADPH + H(+) [RHEA:24284]
Step 4 of 5: homoserine kinase (EC 2.7.1.39). Genes: thrB (GCM10008066_27830, A0A8J3ASW6)
  L-homoserine + ATP = O-phospho-L-homoserine + ADP + H(+) [RHEA:13985]

Not placed at a step:
Other members. Genes: hom (GCM10008066_10150, A0A8J3AVK0)
